Organism: Desmodus rotundus. Proteins placed by automatic annotation (unreviewed entries).

Sub-pathway: L-methionine from L-homocysteine (MetH route)
Step 1 of 1: methionine synthase (EC 2.1.1.13). Genes: K9J0F3
  (6S)-5-methyl-5,6,7,8-tetrahydrofolate + L-homocysteine = (6S)-5,6,7,8-tetrahydrofolate + L-methionine [RHEA:11172]

Pathway: L-methionine biosynthesis via de novo pathway (amino-acid biosynthesis) in Desmodus rotundus.
